# RNA processing > pre-mRNA splicing > U2-type-intron-specific major spliceosome > U2 small nuclear ribonucleoprotein particle (snRNP) > splicing factor 3B complex > component SF3B6

Organism: Zostera marina
Source: MapMan bin assignment (PLAZA 5.0)

Genes assigned to this bin (1):
- Zosma04g04110

Identifier: 16.2.1.2.4.6
Parent bin: RNA processing > pre-mRNA splicing > U2-type-intron-specific major spliceosome > U2 small nuclear ribonucleoprotein particle (snRNP) > splicing factor 3B complex
